Siroheme biosynthesis in Kocuria varians

Class: Porphyrin-containing compound metabolism. Proteins placed by automatic annotation (unreviewed entries).

Sub-pathway: sirohydrochlorin from precorrin-2
Step 1 of 1: precorrin-2 dehydrogenase (EC 1.3.1.76). Genes: KVA01_14610 (A0A4Y4D3X6), cysG (CIB50_0002042, A0A7D7L113)
  precorrin-2 + NAD(+) = sirohydrochlorin + NADH + 2 H(+) [RHEA:15613]
